Organism: Platysteira castanea. Proteins placed by automatic annotation (unreviewed entries).

Sub-pathway: CDP-diacylglycerol from sn-glycerol 3-phosphate
Step 3 of 3: phosphatidate cytidylyltransferase (EC 2.7.7.41). Genes: Cds2 (DYACAS_R04130, A0A7K5VMH0)
  a 1,2-diacyl-sn-glycero-3-phosphate + CTP + H(+) = a CDP-1,2-diacyl-sn-glycerol + diphosphate [RHEA:16229]
  1-hexadecanoyl-2-(5Z,8Z,11Z,14Z-eicosatetraenoyl)-sn-glycero-3-phosphate + CTP + H(+) = 1-hexadecanoyl-2-(5Z,8Z,11Z,14Z-eicosatetraenoyl)-sn-glycero-3-cytidine-5'-diphosphate + diphosphate [RHEA:45652]
  1,2-di-(9Z-octadecenoyl)-sn-glycero-3-phosphate + CTP + H(+) = 1,2-di-(9Z-octadecenoyl)-sn-glycero-3-cytidine-5'-diphosphate + diphosphate [RHEA:45676]
  1-octadecanoyl-2-(4Z,7Z,10Z,13Z,16Z,19Z-docosahexaenoyl)-sn-glycero-3-phosphate + CTP + H(+) = 1-octadecanoyl-2-(4Z,7Z,10Z,13Z,16Z,19Z-docosahexaenoyl)-sn-glycero-3-cytidine-5'-diphosphate + diphosphate [RHEA:45668]
  1,2-di-(9Z,12Z-octadecadienoyl)-sn-glycero-3-phosphate + CTP + H(+) = 1,2-di-(9Z,12Z-octadecadienoyl)-sn-glycero-3-cytidine-5'-diphosphate + diphosphate [RHEA:45672]
  1,2-di-(5Z,8Z,11Z,14Z)-eicosatetraenoyl-sn-glycero-3-phosphate + CTP + H(+) = 1,2-di-(5Z,8Z,11Z,14Z-eicosatetraenoyl)-sn-glycero-3-cytidine-5'-diphosphate + diphosphate [RHEA:45656]
  1-octadecanoyl-2-(5Z,8Z,11Z,14Z-eicosatetraenoyl)-sn-glycero-3-phosphate + CTP + H(+) = 1-octadecanoyl-2-(5Z,8Z,11Z,14Z-eicosatetraenoyl)-sn-glycero-3-cytidine-5'-diphosphate + diphosphate [RHEA:45648]
  1-octadecanoyl-2-(9Z,12Z-octadecadienoyl)-sn-glycero-3-phosphate + CTP + H(+) = 1-octadecanoyl-2-(9Z,12Z-octadecadienoyl)-sn-glycero-3-cytidine-5'-diphosphate + diphosphate [RHEA:45660]
  1-octadecanoyl-2-(9Z-octadecenoyl)-sn-glycero-3-phosphate + CTP + H(+) = 1-octadecanoyl-2-(9Z-octadecenoyl)-sn-glycero-3-cytidine-5'-diphosphate + diphosphate [RHEA:45664]
Step 3 of 3: phosphatidate cytidylyltransferase (EC 2.7.7.41). Genes: Cds1 (DYACAS_R05174, A0A7K5VYC9)
  a 1,2-diacyl-sn-glycero-3-phosphate + CTP + H(+) = a CDP-1,2-diacyl-sn-glycerol + diphosphate [RHEA:16229]
  1,2-di-(9Z,12Z-octadecadienoyl)-sn-glycero-3-phosphate + CTP + H(+) = 1,2-di-(9Z,12Z-octadecadienoyl)-sn-glycero-3-cytidine-5'-diphosphate + diphosphate [RHEA:45672]
  1-octadecanoyl-2-(9Z-octadecenoyl)-sn-glycero-3-phosphate + CTP + H(+) = 1-octadecanoyl-2-(9Z-octadecenoyl)-sn-glycero-3-cytidine-5'-diphosphate + diphosphate [RHEA:45664]
  1-octadecanoyl-2-(9Z,12Z-octadecadienoyl)-sn-glycero-3-phosphate + CTP + H(+) = 1-octadecanoyl-2-(9Z,12Z-octadecadienoyl)-sn-glycero-3-cytidine-5'-diphosphate + diphosphate [RHEA:45660]
  1,2-di-(9Z-octadecenoyl)-sn-glycero-3-phosphate + CTP + H(+) = 1,2-di-(9Z-octadecenoyl)-sn-glycero-3-cytidine-5'-diphosphate + diphosphate [RHEA:45676]
  1,2-di-(5Z,8Z,11Z,14Z)-eicosatetraenoyl-sn-glycero-3-phosphate + CTP + H(+) = 1,2-di-(5Z,8Z,11Z,14Z-eicosatetraenoyl)-sn-glycero-3-cytidine-5'-diphosphate + diphosphate [RHEA:45656]
  1-octadecanoyl-2-(4Z,7Z,10Z,13Z,16Z,19Z-docosahexaenoyl)-sn-glycero-3-phosphate + CTP + H(+) = 1-octadecanoyl-2-(4Z,7Z,10Z,13Z,16Z,19Z-docosahexaenoyl)-sn-glycero-3-cytidine-5'-diphosphate + diphosphate [RHEA:45668]
  1-hexadecanoyl-2-(5Z,8Z,11Z,14Z-eicosatetraenoyl)-sn-glycero-3-phosphate + CTP + H(+) = 1-hexadecanoyl-2-(5Z,8Z,11Z,14Z-eicosatetraenoyl)-sn-glycero-3-cytidine-5'-diphosphate + diphosphate [RHEA:45652]
  1-octadecanoyl-2-(5Z,8Z,11Z,14Z-eicosatetraenoyl)-sn-glycero-3-phosphate + CTP + H(+) = 1-octadecanoyl-2-(5Z,8Z,11Z,14Z-eicosatetraenoyl)-sn-glycero-3-cytidine-5'-diphosphate + diphosphate [RHEA:45648]

Not placed at a step:
Other members. Genes: Tamm41 (DYACAS_R04301, A0A7K5VH48)

Pathway: CDP-diacylglycerol biosynthesis (phospholipid metabolism) in Platysteira castanea.
